16bestgem Chordaria linearis: L-lysine degradation V
Organism: Chordaria linearis
3 reactions and 5 genes.

- L-pipecolate + dioxygen => H+ + 1-piperideine 6-carboxylate + hydrogen peroxide in the cytosol. L-Pipecolate:oxygen 1,6-oxidoreductase, encoded by C_linearis_contig28_7181_1.
- (R)-2-hydroxyglutarate + an oxidized electron carrier => 2-oxoglutarate + a reduced two electron carrier in the cytosol. RXN-14932, encoded by (C_linearis_contig4_9757_1) or (C_linearis_contig24_6153_1) or (C_linearis_contig77_15277_1).
- L-2-aminoadipate + 2-oxoglutarate <=> L-glutamate + 2-oxoadipate in the cytosol. L-2-Aminoadipate:2-oxoglutarate aminotransferase, encoded by C_linearis_contig27_6984_1.